Purine nucleoside salvage in Anoxybacillus ayderensis

Class: Purine metabolism. Proteins placed by automatic annotation (unreviewed entries).

Member: purine-nucleoside phosphorylase (EC 2.4.2.1). Genes: JV16_00843 (A0A0D0GAI5)
  a purine 2'-deoxy-D-ribonucleoside + phosphate = a purine nucleobase + 2-deoxy-alpha-D-ribose 1-phosphate [RHEA:36431]
